Arginine biosynthesis in Candidatus Saccharibacteria bacterium oral taxon 488 AC001

Genome GCA_005697215.1 (Other_Bacteria); 1 of 12 orthologous groups present.

- ArgF, Ornithine carbamoyltransferase (COG0078; EC 2.1.3.3): FBF24_04280 (QCT41076.1, 329 aa)
  carbamoyl phosphate + L-ornithine = L-citrulline + phosphate + H(+)
Not found in this genome: ArgA (COG1246), ArgJ (COG1364), ArgB (COG0548), ArgC (COG0002), ArgD (COG0160), ArgD (COG4992), ArgE (COG0624), CarA (COG0505), CarB (COG0458), ArgG (COG0137), ArgH (COG0165)
